Organism: Serratia marcescens sub marcescens Db11, genome GCF_000513215.1 (Gammaproteobacteria); 8 of 8 orthologous groups of one pathway present.

- PlsB, Glycerol-3-phosphate O-acyltransferase (COG2937; EC 2.3.1.15): SMDB11_RS18430 (WP_025304454.1, 821 aa)
- PlsC, 1-acyl-sn-glycerol-3-phosphate acyltransferase (COG0204; EC 2.3.1.51): SMDB11_RS15990 (WP_025304071.1, 717 aa), SMDB11_RS17355 (WP_025304300.1, 244 aa), SMDB11_RS18110 (WP_025304411.1, 272 aa), SMDB11_RS20355 (WP_025304720.1, 298 aa)
- CdsA, CDP-diglyceride synthetase (COG0575; EC 2.7.7.41): SMDB11_RS15730 (WP_025304034.1, 280 aa)
- Cls, Phosphatidylserine/phosphatidylglycerophosphate/cardiolipin synthase (COG1502; EC 2.7.8.8): SMDB11_RS08435 (WP_025302846.1, 511 aa), SMDB11_RS09710 (WP_025303070.1, 486 aa), SMDB11_RS15535 (WP_025304007.1, 451 aa), SMDB11_RS23340 (WP_025305168.1, 416 aa)
- Psd, Phosphatidylserine decarboxylase (COG0688; EC 4.1.1.65): SMDB11_RS22310 (WP_025305014.1, 297 aa)
- PgsA, Phosphatidylglycerophosphate synthase (COG0558; EC 2.7.8.5): SMDB11_RS05470 (WP_004927937.1, 182 aa)
- PgpA, Phosphatidylglycerophosphatase A (COG1267; EC 3.1.3.27): SMDB11_RS01620 (WP_004940382.1, 164 aa)
- PgpB, Membrane-associated phospholipid phosphatase (COG0671; EC 3.1.3.27): SMDB11_RS01210 (WP_025301688.1, 240 aa), SMDB11_RS04600 (WP_025302225.1, 201 aa), SMDB11_RS09490 (WP_025303035.1, 253 aa)

Pathway or system: Phospholipid biosynthesis.
